Thiamine diphosphate biosynthesis in Saccharopolyspora terrae

Class: Cofactor biosynthesis. Proteins placed by automatic annotation (unreviewed entries).

Sub-pathway: 4-amino-2-methyl-5-diphosphomethylpyrimidine from 5-amino-1-(5-phospho-D-ribosyl)imidazole
Step 2 of 3: hydroxymethylpyrimidine kinase (EC 2.7.1.49); phosphooxymethylpyrimidine kinase (EC 2.7.4.7). Genes: thiD (E1181_18950, A0A4R4VF34), thiD (E1181_14210, A0A4R4VL14)
  4-amino-5-hydroxymethyl-2-methylpyrimidine + ATP = 4-amino-2-methyl-5-(phosphooxymethyl)pyrimidine + ADP + H(+) [RHEA:23096]
  4-amino-2-methyl-5-(phosphooxymethyl)pyrimidine + ATP = 4-amino-2-methyl-5-(diphosphooxymethyl)pyrimidine + ADP [RHEA:19893]

Sub-pathway: thiamine phosphate from 4-amino-2-methyl-5-diphosphomethylpyrimidine and 4-methyl-5-(2-phosphoethyl)-thiazole
Step 1 of 1: thiamine phosphate synthase (EC 2.5.1.3). Genes: thiE (E1181_18925, A0A4R4VJI0)
  4-methyl-5-(2-phosphooxyethyl)-thiazole + 4-amino-2-methyl-5-(diphosphooxymethyl)pyrimidine + H(+) = thiamine phosphate + diphosphate [RHEA:22328]
  2-[(2R,5Z)-2-carboxy-4-methylthiazol-5(2H)-ylidene]ethyl phosphate + 4-amino-2-methyl-5-(diphosphooxymethyl)pyrimidine + 2 H(+) = thiamine phosphate + CO2 + diphosphate [RHEA:47844]
  2-(2-carboxy-4-methylthiazol-5-yl)ethyl phosphate + 4-amino-2-methyl-5-(diphosphooxymethyl)pyrimidine + 2 H(+) = thiamine phosphate + CO2 + diphosphate [RHEA:47848]

Sub-pathway: thiamine diphosphate from thiamine phosphate
Step 1 of 1: thiamine-phosphate kinase (EC 2.7.4.16). Genes: thiL (E1181_18780, A0A4R4VEW4)
  thiamine phosphate + ATP = thiamine diphosphate + ADP [RHEA:15913]

Not placed at a step:
Member: glycine oxidase (EC 1.4.3.19). Genes: thiO (E1181_18930, A0A4R4VEK9)
  glycine + O2 + H2O = glyoxylate + H2O2 + NH4(+) [RHEA:11532]
Member: phosphomethylpyrimidine synthase (EC 4.1.99.17). Genes: thiC (E1181_18955, A0A4R4VLX9)
  5-amino-1-(5-phospho-beta-D-ribosyl)imidazole + S-adenosyl-L-methionine = 4-amino-2-methyl-5-(phosphooxymethyl)pyrimidine + CO + 5'-deoxyadenosine + formate + L-methionine + 3 H(+) [RHEA:24840]
Member: thiazole synthase (EC 2.8.1.10). Genes: thiG (E1181_18940, A0A4R4VUI8)
  [ThiS sulfur-carrier protein]-C-terminal-Gly-aminoethanethioate + 2-iminoacetate + 1-deoxy-D-xylulose 5-phosphate = [ThiS sulfur-carrier protein]-C-terminal Gly-Gly + 2-[(2R,5Z)-2-carboxy-4-methylthiazol-5(2H)-ylidene]ethyl phosphate + 2 H2O + H(+) [RHEA:26297]
Member: aminopyrimidine aminohydrolase (EC 3.5.99.2). Genes: tenA (E1181_14215, A0A4R4VJL1), E1181_01220 (A0A4R4VX57)
  4-amino-5-aminomethyl-2-methylpyrimidine + H2O = 4-amino-5-hydroxymethyl-2-methylpyrimidine + NH4(+) [RHEA:31799]
  thiamine + H2O = 5-(2-hydroxyethyl)-4-methylthiazole + 4-amino-5-hydroxymethyl-2-methylpyrimidine + H(+) [RHEA:17509]
